One subsystem of Gut microbiome atlas model msp_0766, a genome-scale metabolic model of unclassified Oscillibacter (metagenomic species pangenome msp_0766): 18 reactions.
The model file names no subsystems; reactions are grouped by the subsystem or pathway that their identifiers have in BiGG, VMH, KEGG or MetaCyc, so a group may be only a fragment of its pathway.

1. ATP:D-ribose 5-phosphotransferase, EC 2.7.1.15
   ATP + D-Ribose → ADP + ribose-5-phosphate  (cytosol)

2. ATP:D-ribose-5-phosphate pyrophosphotransferase, EC 2.7.6.1
   ATP + ribose-5-phosphate → AMP + PRPP  (cytosol)

3. D-Ribose-5-phosphate ketol-isomerase, EC 5.3.1.6
   ribose-5-phosphate ⇌ D-Ribulose5-phosphate  (cytosol)

4. 6-Phospho-D-gluconate:NADP+ 2-oxidoreductase (decarboxylating), EC 1.1.1.44
   NADP + 6-Phospho-D-gluconate ⇌ NADPH + CO2 + D-Ribulose5-phosphate  (cytosol)

5. D-Ribulose-5-phosphate 3-epimerase, EC 5.1.3.1
   D-Ribulose5-phosphate ⇌ D-Xylulose5-phosphate  (cytosol)

6. D-arabino-3-Hexulose 6-phosphate formaldehyde-lyase, EC 4.1.2.-
   Formaldehyde + D-Ribulose5-phosphate → D-arabino-6-Phospho-hex-3-ulose  (cytosol)

7. D-Ribose 1,5-phosphomutase, EC 5.4.2.2, 5.4.2.7
   Ribose 1-phosphate ⇌ ribose-5-phosphate  (cytosol)

8. 2-Deoxy-D-ribose-5-phosphate acetaldehyde-lyase, EC 4.1.2.4
   deoxyribose-5-phosphate ⇌ Acetaldehyde + Glyceraldehyde3-phosphate  (cytosol)

9. Sedoheptulose-7-phosphate:D-glyceraldehyde-3-phosphate, EC 2.2.1.1
   Glyceraldehyde3-phosphate + Sedoheptulose7-phosphate → ribose-5-phosphate + D-Xylulose5-phosphate  (cytosol)

10. Sedoheptulose-7-phosphate:D-glyceraldehyde-3-phosphate, EC 2.2.1.2
   Glyceraldehyde3-phosphate + Sedoheptulose7-phosphate ⇌ D-fructose-6-phosphate + D-Erythrose4-phosphate  (cytosol)

11. 2-dehydro-3-deoxy-D-gluconate-6-phosphate, EC 4.1.2.14
   2-Keto-3-deoxy-6-phosphogluconate ⇌ Pyruvate + Glyceraldehyde3-phosphate  (cytosol)

12. beta-D-Glucose:NAD+ 1-oxoreductase, EC 1.1.1.47
   NAD + beta-D-Glucose ⇌ NADH + H+ + Gluconolactone  (cytosol)

13. D-Glucono-1,5-lactone lactonohydrolase, EC 3.1.1.17
   H2O + Gluconolactone → H+ + GLCN  (cytosol)

14. D-gluconate hydro-lyase, EC 4.2.1.39
   GLCN → H2O + 2-keto-3-deoxygluconate  (cytosol)

15. ATP:2-dehydro-3-deoxy-D-gluconate 6-phosphotransferase, EC 2.7.1.45
   ATP + 2-keto-3-deoxygluconate → ADP + 2-Keto-3-deoxy-6-phosphogluconate  (cytosol)

16. ATP:D-Gluconate 6-phosphotransferase, EC 2.7.1.12
   ATP + GLCN → ADP + 6-Phospho-D-gluconate  (cytosol)

17. beta-D-Glucose:NADP+ 1-oxoreductase, EC 1.1.1.47
   NADP + beta-D-Glucose ⇌ NADPH + H+ + Gluconolactone  (cytosol)

18. glycerate kinase, EC 2.7.1.31
   ATP + Glycerate → ADP + 2-Phospho-D-glycerate  (cytosol)

Subsystem: Pentose phosphate pathway